A KEGG organism pathway
Organism: Zymobacter palmae (Prokaryotes > Bacteria > other Gammaproteobacteria > Zymobacter)
Projected from a reference pathway through KEGG orthologs, so not all of it need apply to this organism.

[Reaction sequence 1]
(1) Phosphoenolpyruvate + D-Erythrose 4-phosphate => 2-Dehydro-3-deoxy-D-arabino-heptonate 7-phosphate. Phosphoenolpyruvate + D-Erythrose 4-phosphate + H2O <=> 2-Dehydro-3-deoxy-D-arabino-heptonate 7-phosphate + Orthophosphate (R01826, EC 2.5.1.54). Catalysed by 3-deoxy-7-phosphoheptulonate synthase: ZBT109_1941.
(2) 2-Dehydro-3-deoxy-D-arabino-heptonate 7-phosphate => 3-Dehydroquinate. 2-Dehydro-3-deoxy-D-arabino-heptonate 7-phosphate <=> 3-Dehydroquinate + Orthophosphate (R03083, EC 4.2.3.4). Catalysed by 3-dehydroquinate synthase: ZBT109_0785.
(3) 3-Dehydroquinate <=> 3-Dehydroshikimate. 3-Dehydroquinate <=> 3-Dehydroshikimate + H2O (R03084, EC 4.2.1.10). Catalysed by 3-dehydroquinate dehydratase II: ZBT109_2684.
(4) 3-Dehydroshikimate <=> Shikimate. Shikimate + NADP+ <=> 3-Dehydroshikimate + NADPH + H+ (R02413, EC 1.1.1.25). Catalysed by shikimate dehydrogenase: ZBT109_2385.
(5) Shikimate => Shikimate 3-phosphate. ATP + Shikimate <=> ADP + Shikimate 3-phosphate (R02412, EC 2.7.1.71). Catalysed by shikimate kinase: ZBT109_0784.
(6) Shikimate 3-phosphate <=> 5-O-(1-Carboxyvinyl)-3-phosphoshikimate. Phosphoenolpyruvate + Shikimate 3-phosphate <=> Orthophosphate + 5-O-(1-Carboxyvinyl)-3-phosphoshikimate (R03460, EC 2.5.1.19). Catalysed by 3-phosphoshikimate 1-carboxyvinyltransferase: ZBT109_0931.
(7) 5-O-(1-Carboxyvinyl)-3-phosphoshikimate => Chorismate. 5-O-(1-Carboxyvinyl)-3-phosphoshikimate <=> Chorismate + Orthophosphate (R01714, EC 4.2.3.5). Catalysed by chorismate synthase: ZBT109_1112.

[Reaction sequence 2]
(1) Chorismate => Anthranilate. Chorismate + Ammonia <=> Anthranilate + Pyruvate + H2O (R00985, EC 4.1.3.27). Catalysed by anthranilate synthase component I: ZBT109_0665; anthranilate synthase component II: ZBT109_0668. Alternatively: Chorismate + L-Glutamine <=> Anthranilate + Pyruvate + L-Glutamate (R00986, EC 4.1.3.27). Catalysed by anthranilate synthase component I: ZBT109_0665; anthranilate synthase component II: ZBT109_0668.
(2) Anthranilate <=> N-(5-Phospho-D-ribosyl)anthranilate. N-(5-Phospho-D-ribosyl)anthranilate + Diphosphate <=> Anthranilate + 5-Phospho-alpha-D-ribose 1-diphosphate (R01073, EC 2.4.2.18). Catalysed by anthranilate phosphoribosyltransferase: ZBT109_0669, ZBT109_0670.
(3) N-(5-Phospho-D-ribosyl)anthranilate <=> 1-(2-Carboxyphenylamino)-1-deoxy-D-ribulose 5-phosphate (R03509, EC 5.3.1.24). Catalysed by phosphoribosylanthranilate isomerase: ZBT109_1138.
(4) 1-(2-Carboxyphenylamino)-1-deoxy-D-ribulose 5-phosphate <=> Indoleglycerol phosphate. 1-(2-Carboxyphenylamino)-1-deoxy-D-ribulose 5-phosphate <=> Indoleglycerol phosphate + CO2 + H2O (R03508, EC 4.1.1.48). Catalysed by indole-3-glycerol phosphate synthase: ZBT109_0671.
(5) Indoleglycerol phosphate <=> L-Tryptophan. L-Serine + Indoleglycerol phosphate <=> L-Tryptophan + D-Glyceraldehyde 3-phosphate + H2O (R02722, EC 4.2.1.20). Catalysed by tryptophan synthase alpha chain: ZBT109_2314; tryptophan synthase beta chain: ZBT109_2315.

[Reaction sequence 3]
(1) Chorismate <=> Prephenate (R01715, EC 5.4.99.5). Catalysed by chorismate mutase: ZBT109_2482; chorismate mutase / prephenate dehydratase: ZBT109_0929.
(2) Prephenate => Phenylpyruvate. Prephenate <=> Phenylpyruvate + H2O + CO2 (R01373, EC 4.2.1.51). Catalysed by chorismate mutase / prephenate dehydratase: ZBT109_0929.
(3) Phenylpyruvate <=> L-Phenylalanine. L-Phenylalanine + 2-Oxoglutarate <=> Phenylpyruvate + L-Glutamate (R00694, EC 2.6.1.1, 2.6.1.9). Catalysed by aspartate aminotransferase: ZBT109_1146; histidinol-phosphate aminotransferase: ZBT109_2272, ZBT109_2639.

[Further reactions]
* 3-(4-Hydroxyphenyl)pyruvate <=> L-Tyrosine. L-Tyrosine + 2-Oxoglutarate <=> 3-(4-Hydroxyphenyl)pyruvate + L-Glutamate (R00734, EC 2.6.1.1, 2.6.1.9). Catalysed by aspartate aminotransferase: ZBT109_1146; histidinol-phosphate aminotransferase: ZBT109_2272, ZBT109_2639.
* L-Arogenate => L-Phenylalanine. L-Arogenate <=> L-Phenylalanine + H2O + CO2 (R00691, EC 4.2.1.51). Catalysed by chorismate mutase / prephenate dehydratase: ZBT109_0929.
* Indoleglycerol phosphate <=> Indole. Indoleglycerol phosphate <=> Indole + D-Glyceraldehyde 3-phosphate (R02340, EC 4.2.1.20). Catalysed by tryptophan synthase alpha chain: ZBT109_2314; tryptophan synthase beta chain: ZBT109_2315.
* Indole => L-Tryptophan. L-Serine + Indole <=> L-Tryptophan + H2O (R00674, EC 4.2.1.20). Catalysed by tryptophan synthase alpha chain: ZBT109_2314; tryptophan synthase beta chain: ZBT109_2315.

This pathway is Phenylalanine, tyrosine and tryptophan biosynthesis - Zymobacter palmae.
KEGG pathway zpl00400
Class: Metabolism > Amino acid metabolism

[Modules complete in this genome]
* Shikimate pathway, phosphoenolpyruvate + erythrose-4P => chorismate (M00022)
* Tryptophan biosynthesis, chorismate => tryptophan (M00023)
